Amino acid metabolism
Organism: Pan troglodytes. WikiPathways WP3925.
This pathway was inferred from Mus musculus pathway "Amino Acid metabolism", WP662 revision 71177, with a 99.0% conversion rate.
Classified as: amino acid metabolic pathway

A complete overview of the metabolism of all 20 amino acids.

Proteins on this pathway have targeted assays available via the CPTAC Assay Portal.

Steps of the pathway:
- Isoleucine <-> Ile-tRNA (catalysed by IARS1)
- Isoleucine <-> oxo-methyl-valerate (catalysed by BCAT1; dashed line)
- Ile-tRNA -> proteins
- oxo-methyl-valerate -> Methylbutyryl-CoA (dashed line)
- Methylbutyryl-CoA <-> Tiglyl-CoA (catalysed by ACADM; dashed line)
- Tiglyl-CoA <-> Methyl-OH-butyryl-CoA (catalysed by EHHADH; dashed line)
- Methyl-OH-butyryl-CoA -> Methylacetoacetyl-CoA (catalysed by HADH; dashed line)
- Methylacetoacetyl-CoA -> Propionyl-CoA (catalysed by ACAA1; dashed line)
- Methylacetoacetyl-CoA -> Acetyl-CoA (catalysed by HMGCL; dashed line)
- Propionyl-CoA -> methylmalonyl-CoA (dashed line)
- methylmalonyl-CoA <-> Succinyl-CoA (catalysed by MMUT; dashed line)
- Acetyl-CoA -> [Fatty acid metabolism] (dashed line)
- Acetyl-CoA -> Acetyl-CoA
- valine <-> Val-tRNA (catalysed by VARS1)
- valine <-> oxo-isovalerate (catalysed by BCAT1; dashed line)
- Val-tRNA -> proteins
- oxo-isovalerate -> isobutyryl-CoA (dashed line)
- isobutyryl-CoA <-> methacrylyl-CoA (catalysed by ACADM; dashed line)
- methacrylyl-CoA <-> OH-isobutyryl-CoA (catalysed by EHHADH; dashed line)
- OH-isobutyryl-CoA -> OH-isobutyrate (catalysed by HIBCH; dashed line)
- OH-isobutyrate <-> methylmalonate semialdehyde (catalysed by HIBADH; dashed line)
- methylmalonate semialdehyde -> methylmalonyl-CoA (dashed line)
- oxo-isocaproate -> Leucine (catalysed by BCAT1)
- oxo-isocaproate -> Isovaleryl-CoA (dashed line)
- Leucine <-> Leu-tRNA (catalysed by LARS2)
- Leu-tRNA -> proteins
- Isovaleryl-CoA <-> Methylcrotonyl-CoA (catalysed by ACADM; dashed line)
- Methylcrotonyl-CoA <-> OH-isovaleryl-CoA (catalysed by EHHADH; dashed line)
- Methylcrotonyl-CoA <-> Methylglutaconyl-CoA (catalysed by MCCC1; dashed line)
- Methylglutaconyl-CoA <-> OH-methylglutaryl-CoA (catalysed by AUH; dashed line)
- OH-methylglutaryl-CoA -> B-OH-butyrate
- OH-methylglutaryl-CoA -> Acetyl-CoA (catalysed by HMGCL; dashed line)
- OH-methylglutaryl-CoA <-> Acetyl-CoA (catalysed by HMGCS2)
- Serine <-> Glycine
- Serine -> Cysteine
- Serine -> Pyruvate (catalysed by SDS; dashed line)
- Cysteine <-> mercaptopyruvate (dashed line)
- Cysteine <-> Pyruvate (dashed line)
- mercaptopyruvate -> Pyruvate (catalysed by MPST; dashed line)
- Pyruvate <-> Lactate (catalysed by LDHA)
- Pyruvate <-> Oxaloacetate (catalysed by PC)
- Pyruvate -> Acetyl-CoA (catalysed by 2xPDHA1:PDHX complex; dashed line)
- Lactate -> [glycolysis & gluconeogenesis] (dashed line)
- [glycolysis & gluconeogenesis] -> Glucose (catalysed by G6PC2; dashed line)
- Oxaloacetate <-> Malate (catalysed by MDH1)
- Oxaloacetate is linked to Citrate (catalysed by ACLY)
- Malate is linked to Oxaloacetate (catalysed by MDH2)
- Citrate <-> Acetyl-CoA (catalysed by CS; dashed line)
- Citrate is linked to Aconitate (catalysed by ACO2)
- Aconitate is linked to isocitrate (catalysed by ACO2)
- isocitrate is linked to 2-oxo-glutarate (catalysed by IDH1)
- 2-oxo-glutarate is linked to Succinyl-CoA (catalysed by (DLD, DLST, OGDH))
- 2-oxo-glutarate <-> Glutamate (also taking part, side not shown in the drawing: Pyruvate, Alanine; catalysed by GPT2)
- Glutamate <-> 2-oxo-glutarate (also taking part, side not shown in the drawing: Aspartate, Oxaloacetate; catalysed by GLUD1)
- Glutamate -> glutamyl-cysteine (also taking part, side not shown in the drawing: Cysteine; catalysed by GCLM)
- Glutamate <-> Glutamine (catalysed by GLUL)
- Glutamate -> Glu-tRNA (catalysed by EPRS1)
- Glutamate -> glutamyl-P (catalysed by ALDH18A1)
- Glutamate <-> Histidine (catalysed by HAL, FTCD; dashed line)
- glutamyl-cysteine -> Red. Glutathione (also taking part, side not shown in the drawing: Glycine; catalysed by GSS)
- Red. Glutathione -> R-S-glutathione (catalysed by Gst)
- Red. Glutathione <-> Ox. glutathione (catalysed by GSR)
- Glutamine -> Glutamate (catalysed by GLS)
- Glu-tRNA -> proteins
- glutamyl-P <-> glutamate semialdehyde (catalysed by ALDH18A1)
- glutamate semialdehyde <-> pyrroline carboxylate
- pyrroline carboxylate <-> Proline (catalysed by PYCR1)
- Proline -> pyrroline carboxylate (catalysed by AC007325.2 (PRODH))
- Proline -> hydroxy-proline (catalysed by P4HA2)
- Histidine -> His-tRNA
- Histidine -> Histamine (catalysed by HDC; dashed line)
- His-tRNA -> proteins
- Histamine -> methylhistamine (catalysed by HNMT; dashed line)
- Histamine -> Imidazole acetaldehyde (catalysed by AOC3; dashed line)
- Homocysteine <-> Methionine (catalysed by BHMT2)
- Homocysteine -> Cystathionine (also taking part, side not shown in the drawing: Serine; catalysed by CBS)
- Methionine <-> Met-tRNA (catalysed by MARS2)
- Met-tRNA -> proteins
- Cystathionine <-> Oxobutyrate (also taking part, side not shown in the drawing: Cysteine; catalysed by CTH; dashed line)
- MAOA -> Indoleacetaldehyde (dashed line)
- Indoleacetaldehyde -> Indoleacetate (catalysed by ALDH7A1; dashed line)
- Phenylalanine -> Phe-tRNA (catalysed by FARSB)
- Phenylalanine <-> phenylpyruvate (catalysed by TAT)
- Phenylalanine -> Tyrosine (catalysed by TAT)
- Phe-tRNA -> proteins
- Tyrosine -> Tyr-tRNA
- Tyrosine -> dopa (catalysed by TH)
- Tyrosine -> Thyroxine (catalysed by TPO; dashed line)
- Tyrosine -> OH-phenylpyruvate (catalysed by TAT)
- Tyr-tRNA -> proteins
- dopa -> Dopamine (catalysed by DDC)
- dopa -> Melanin
- Dopamine -> Norepinephrine (catalysed by DBH)
- Norepinephrine -> Epinephrine (catalysed by PNMT)
- Norepinephrine -> vanillyl mandelate
- Epinephrine -> vanillyl mandelate (catalysed by MAOA)
- OH-phenylpyruvate -> homogentisate (dashed line)
- homogentisate -> Pyruvate (dashed line)
- homogentisate -> Fumarate (catalysed by FAH (ZFAND6); dashed line)
- Fumarate is linked to Succinate (catalysed by (SDHA, AP002884.2))
- Fumarate is linked to Malate (catalysed by FH)
- Succinate is linked to Succinyl-CoA (catalysed by SUCLG1)
- Tryptophan -> Trp-tRNA (catalysed by WARS1)
- Tryptophan -> N-Formylkynurenine (catalysed by TDO2; dashed line)
- Tryptophan <-> indole-pyruvate
- Tryptophan -> Tryptamine (catalysed by DDC; dashed line)
- Tryptophan -> 5-OH-Trp (catalysed by TPH1; dashed line)
- Trp-tRNA -> proteins
- N-Formylkynurenine -> NADP (dashed line)
- indole-pyruvate -> Indoleacetaldehyde (dashed line)
- 5-OH-Trp -> Serotonin (catalysed by DDC; dashed line)
- Serotonin -> OH-indole acetaldehyde (catalysed by MAOA; dashed line)
- OH-indole acetaldehyde -> OH-indoleacetate (catalysed by ALDH7A1; dashed line)
- Threonine -> Oxobutyrate (catalysed by SDS)
- Alanine <-> Pyruvate (catalysed by GPT2)
- Alanine -> Ala-tRNA
- Alanine -> [glycolysis & gluconeogenesis] (dashed line)
- Ala-tRNA -> proteins
- P-enolpyruvate <-> Pyruvate (catalysed by PKM; dashed line)
- P-enolpyruvate -> [glycolysis & gluconeogenesis]
- P-enolpyruvate <-> Oxaloacetate (catalysed by PCK1)
- PPM1L stimulates 2xPDHA1:PDHX complex
- PDK4 -| 2xPDHA1:PDHX complex
- Ethanol -> Acetyl-CoA (catalysed by (ALDH1A1, ACSS1), (ADH5, ADH4, ADH1C, ADH7); dashed line)
- [Fatty acid metabolism] <-> Acetyl-CoA (dashed line)
- Arginino-succinate + Aspartate is linked to Citrulline (catalysed by ASS1)
- Arginino-succinate is linked to Arginine + Fumarate (catalysed by AC068533.7)
- Citrulline is linked to Ornithine (also taking part, side not shown in the drawing: carbamoyl-P; catalysed by OTC)
- Ornithine -> glutamate semialdehyde (catalysed by OAT)
- Ornithine -> Putrescine (catalysed by ODC1)
- Putrescine -> Spermidine (catalysed by SRM)
- Spermidine -> Spermine (catalysed by SMS)
- Arginine is linked to Arg-tRNA (catalysed by RARS1)
- Arginine is linked to Ornithine + Guanidinoacetate + Urea (catalysed by (ARG1, ARG2))
- Arg-tRNA -> proteins
- Aspartate <-> Oxaloacetate (catalysed by (GOT2, GOT1))
- Aspartate <-> Asparagine (catalysed by ASNS)
- Aspartate -> Carbamoyl-aspartate (also taking part, side not shown in the drawing: carbamoyl-P; catalysed by CAD)
- Carbamoyl-aspartate <-> Dihydro-orotate (catalysed by CAD)
- Glutamine -> carbamoyl-P (also taking part, side not shown in the drawing: HCO3; catalysed by CPS1; dashed line)
- Guanidinoacetate -> Guanidinoacetate P
- Guanidinoacetate -> Creatine P

Gene products (92): GSR, HDC, CBS, SMS, MDH1, PKM, ASS1, AOC3, EPRS1, DLD, PCK1, GLUD1, HMGCS2, HNMT, DDC, ACADM, GOT2, AUH, PDK4, PRODH, DLST, ZFAND6, EHHADH, HAL, IARS1, ALDH1A1, HIBCH, TAT, CAD, MARS2, BHMT2, BCAT1, ACAA1, HIBADH, GPT2, P4HA2, PDHA1, TPO, GCLM, ADH5, OAT, PPM1L, ADH4, MAOA, TH, SDS, LARS2, G6PC2, WARS1, LDHA, ADH1C, GLS, SDHA, FARSB, ASNS, ALDH7A1, MPST, SUCLG1, HMGCL, ADH7, PC, PYCR1, OGDH, GSS, FH, CTH, TPH1, MMUT, ARG1, MDH2, IDH1, PNMT, DBH, ACO2, GLUL, RARS1, MCCC1, ODC1, FTCD, ALDH18A1, GOT1, CS, ACLY, VARS1, PDHX, TDO2, OTC, ACSS1, CPS1, SRM, HADH, ARG2

Small molecules: phenylpyruvate, vanillyl mandelate, OH-indole acetaldehyde, indole-pyruvate, dopa, OH-phenylpyruvate, Ethanol, Methionine, Indoleacetate, Aconitate, Oxaloacetate, Aspartate, Leucine, Urea, Fumarate, isocitrate, Citrate, methylhistamine, Dopamine, Cystathionine, Carbamoyl-aspartate, Histidine, Pyruvate, 5-OH-Trp, B-OH-butyrate, Glutamine, Glucose, Creatine P, Threonine, Glycine, Isoleucine, Arginine, Histamine, Melanin, Tyrosine, Ornithine, hydroxy-proline, mercaptopyruvate, Alanine, Asparagine, Homocysteine, Tryptamine, carbamoyl-P, Succinyl-CoA, Citrulline, Cysteine, Thyroxine, Spermidine, oxo-isocaproate, Serine, Spermine, Tryptophan, Oxobutyrate, P-enolpyruvate, Guanidinoacetate P, Lactate, OH-indoleacetate, methylmalonyl-CoA, Guanidinoacetate, Succinate, valine, Phenylalanine, oxo-methyl-valerate, oxo-isovalerate, Putrescine, methylmalonate semialdehyde, Serotonin, Dihydro-orotate, Glutamate, Malate, Proline, Indoleacetaldehyde, HCO3, NADP, Met-tRNA, Arginino-succinate, N-Formylkynurenine, Arg-tRNA, Ala-tRNA, Trp-tRNA, isobutyryl-CoA, Val-tRNA, Leu-tRNA, Ile-tRNA, Isovaleryl-CoA, Methylbutyryl-CoA, Acetyl-CoA, OH-methylglutaryl-CoA, methacrylyl-CoA, OH-isobutyrate, Tiglyl-CoA, OH-isovaleryl-CoA, Methylacetoacetyl-CoA, OH-isobutyryl-CoA, Methylcrotonyl-CoA, Methyl-OH-butyryl-CoA, Propionyl-CoA, Methylglutaconyl-CoA, His-tRNA, pyrroline carboxylate, Glu-tRNA, glutamate semialdehyde, glutamyl-P, Imidazole acetaldehyde, 2-oxo-glutarate, glutamyl-cysteine, Red. Glutathione, R-S-glutathione, Ox. glutathione, Phe-tRNA, homogentisate, Epinephrine, Norepinephrine, Tyr-tRNA

Linked pathways: pyruvate metabolism; urea cycle; glutamate metabolism; TCA cycle; Fatty acid metabolism; glycolysis & gluconeogenesis
Diagram labels: Amino-acid metabolism; ketone bodies; branched chain amino-acids